Phosphatidylethanolamine biosynthesis in Streptomyces pluripotens

Class: Phospholipid metabolism. Proteins placed by automatic annotation (unreviewed entries).

Sub-pathway: phosphatidylethanolamine from CDP-diacylglycerol
Step 2 of 2: phosphatidylserine decarboxylase (EC 4.1.1.65). Genes: psd (LK07_29005, A0A221P5L2)
  a 1,2-diacyl-sn-glycero-3-phospho-L-serine + H(+) = a 1,2-diacyl-sn-glycero-3-phosphoethanolamine + CO2 [RHEA:20828]
